(S)-3-hydroxy-3-methylglutaryl-CoA degradation in Musa acuminata subsp. malaccensis

Class: Metabolic intermediate metabolism. Proteins placed by automatic annotation (unreviewed entries).

Sub-pathway: acetoacetate from (S)-3-hydroxy-3-methylglutaryl-CoA
Step 1 of 1: hydroxymethylglutaryl-CoA lyase (EC 4.1.3.4). Genes: Ma04_g10090 (A0A804IN34), Ma06_g00750 (A0A804JB76), Ma08_g24740 (A0A804KAD6)
  (3S)-3-hydroxy-3-methylglutaryl-CoA = acetoacetate + acetyl-CoA [RHEA:24404]
